A KEGG organism pathway
Organism: Trichoderma asperellum (Eukaryotes > Fungi > Ascomycetes > Sordariomycetes)
The steps and any description are KEGG's general ones. This genome's genes are matched to them by orthology.

Reactions
* L-Methionine => S-Adenosyl-L-methionine. Orthophosphate + Diphosphate + S-Adenosyl-L-methionine <=> ATP + L-Methionine + H2O (R00177, EC 2.5.1.6). Catalysed by S-adenosylmethionine synthetase: ETH1 (36607226).
* cis-beta-D-Glucosyl-2-hydroxycinnamate => cis-2-Hydroxycinnamate. cis-beta-D-Glucosyl-2-hydroxycinnamate + H2O <=> cis-2-Hydroxycinnamate + D-Glucose (R04998, EC 3.2.1.21). Catalysed by beta-glucosidase: TrAFT101_003163 (36616013), TrAFT101_004028 (36617598); beta-glucosidase: TrAFT101_003502 (36607361), TrAFT101_008571 (36608136), CEL3A (36609570), TrAFT101_000176 (36609574), TrAFT101_010577 (36609661), TrAFT101_002327 (36609818), TrAFT101_000083 (36611132), TrAFT101_001201 (36611674), CEL3B (36615258), TrAFT101_004386 (36617567), TrAFT101_002385 (36617793), TrAFT101_006425 (90966711).
* 3-Dehydroshikimate => 3,5-Dehydroshikimate. 3-Dehydroshikimate + NADP+ <=> 3,5-Dehydroshikimate + NADPH + H+ (R12885, EC 1.1.1.25). Catalysed by pentafunctional AROM polypeptide: TrAFT101_011362 (36612978).

The pathway described above: Biosynthesis of various plant secondary metabolites - Trichoderma asperellum
KEGG pathway tasp00999
Class: Metabolism > Biosynthesis of other secondary metabolites
